# Histidine metabolism - Metallosphaera cuprina
KEGG pathway mcn00340
Organism: Metallosphaera cuprina (Prokaryotes > Archaea > Thermoproteota > Metallosphaera)
The steps and any description are KEGG's general ones. This genome's genes are matched to them by orthology.
Class: Metabolism > Amino acid metabolism

Histidine biosynthesis, PRPP => histidine (module M00026, partly present)
1. 5-Phospho-alpha-D-ribose 1-diphosphate <=> 1-(5-Phospho-D-ribosyl)-ATP. 1-(5-Phospho-D-ribosyl)-ATP + Diphosphate <=> ATP + 5-Phospho-alpha-D-ribose 1-diphosphate (R01071, EC 2.4.2.17). Catalysed by ATP phosphoribosyltransferase: Mcup_0341.
2. 1-(5-Phospho-D-ribosyl)-ATP => Phosphoribosyl-AMP. 1-(5-Phospho-D-ribosyl)-ATP + H2O <=> Phosphoribosyl-AMP + Diphosphate (R04035, EC 3.6.1.31). Catalysed by phosphoribosyl-ATP pyrophosphohydrolase: Mcup_0336.
3. Phosphoribosyl-AMP => 5-(5-Phospho-D-ribosylaminoformimino)-1-(5-phosphoribosyl)-imidazole-4-carboxamide. Phosphoribosyl-AMP + H2O <=> 5-(5-Phospho-D-ribosylaminoformimino)-1-(5-phosphoribosyl)-imidazole-4-carboxamide (R04037, EC 3.5.4.19). Catalysed by phosphoribosyl-AMP cyclohydrolase: Mcup_0334.
4. 5-(5-Phospho-D-ribosylaminoformimino)-1-(5-phosphoribosyl)-imidazole-4-carboxamide => N-(5'-Phospho-D-1'-ribulosylformimino)-5-amino-1-(5''-phospho-D-ribosyl)-4-imidazolecarboxamide. Reaction R04640. No gene is listed for this step.
5. N-(5'-Phospho-D-1'-ribulosylformimino)-5-amino-1-(5''-phospho-D-ribosyl)-4-imidazolecarboxamide => D-erythro-1-(Imidazol-4-yl)glycerol 3-phosphate. N-(5'-Phospho-D-1'-ribulosylformimino)-5-amino-1-(5''-phospho-D-ribosyl)-4-imidazolecarboxamide + L-Glutamine <=> D-erythro-1-(Imidazol-4-yl)glycerol 3-phosphate + 1-(5'-Phosphoribosyl)-5-amino-4-imidazolecarboxamide + L-Glutamate (R04558, EC 4.3.2.10). Catalysed by imidazole glycerol-phosphate synthase subunit HisF: Mcup_0338; imidazole glycerol-phosphate synthase subunit HisH: Mcup_0335.
6. D-erythro-1-(Imidazol-4-yl)glycerol 3-phosphate => 3-(Imidazol-4-yl)-2-oxopropyl phosphate. D-erythro-1-(Imidazol-4-yl)glycerol 3-phosphate <=> 3-(Imidazol-4-yl)-2-oxopropyl phosphate + H2O (R03457, EC 4.2.1.19). Catalysed by imidazoleglycerol-phosphate dehydratase: Mcup_0339.
7. 3-(Imidazol-4-yl)-2-oxopropyl phosphate <=> L-Histidinol phosphate. L-Histidinol phosphate + 2-Oxoglutarate <=> 3-(Imidazol-4-yl)-2-oxopropyl phosphate + L-Glutamate (R03243, EC 2.6.1.9). Catalysed by histidinol-phosphate aminotransferase: Mcup_0342.
8. L-Histidinol phosphate => L-Histidinol. Reaction R03013. No gene is listed for this step.
9. L-Histidinol => L-Histidinal. L-Histidinol + NAD+ <=> L-Histidinal + NADH + H+ (R03012, EC 1.1.1.23). Catalysed by histidinol dehydrogenase: Mcup_0337.
10. L-Histidinal => L-Histidine. L-Histidinal + H2O + NAD+ <=> L-Histidine + NADH + H+ (R01163, EC 1.1.1.23). Catalysed by histidinol dehydrogenase: Mcup_0337.
